A KEGG organism pathway
Organism: Mannheimia varigena USDA-ARS-USMARC-1312 (Prokaryotes > Bacteria > other Gammaproteobacteria > Mannheimia)
Genes are placed on KEGG's reference pathway by orthology. The organism may not use every step.

Genes
* X874_16200: 5-formyltetrahydrofolate cyclo-ligase [K01934; EC 6.3.3.2]
* X874_8070: Dihydrofolate reductase [K00287; EC 1.5.1.3]
* X874_5470: Serine hydroxymethyltransferase 1 [K00600; EC 2.1.2.1]
* X874_16560: Thymidylate synthase [K00560; EC 2.1.1.45]

Name of this pathway: Folate transport and metabolism - Mannheimia varigena USDA-ARS-USMARC-1312
KEGG pathway mvg04981
Class: Organismal Systems > Digestive system
